Glyoxylate cycle in Vibrio xiamenensis

Class: Carbohydrate metabolism. Proteins placed by automatic annotation (unreviewed entries).

Sub-pathway: (S)-malate from isocitrate
Step 2 of 2: malate synthase (EC 2.3.3.9). Genes: SAMN04488136_101153 (A0A1G7W2W8)
  glyoxylate + acetyl-CoA + H2O = (S)-malate + CoA + H(+) [RHEA:18181]
